C5-Branched dibasic acid metabolism - Gracilibacillus salinarum
KEGG pathway gsm00660
Organism: Gracilibacillus salinarum (Prokaryotes > Bacteria > Bacilli > Gracilibacillus)
Derived from the reference map by orthology, which does not show that the pathway is active here.
Class: Metabolism > Carbohydrate metabolism

[Isoleucine biosynthesis, pyruvate => 2-oxobutanoate (module M00535, partly present)]
1. Pyruvate => (R)-2-Methylmalate. Reaction R07399. No gene is listed for this step.
2. (R)-2-Methylmalate <=> 2-Methylmaleate. (R)-2-Methylmalate <=> 2-Methylmaleate + H2O (R03896, EC 4.2.1.35). Catalysed by 3-isopropylmalate/(R)-2-methylmalate dehydratase large subunit: leuC (MUN87_00430); 3-isopropylmalate/(R)-2-methylmalate dehydratase small subunit: leuD (MUN87_00425).
3. 2-Methylmaleate <=> D-erythro-3-Methylmalate. 2-Methylmaleate + H2O <=> D-erythro-3-Methylmalate (R03898, EC 4.2.1.35). Catalysed by 3-isopropylmalate/(R)-2-methylmalate dehydratase large subunit: leuC; 3-isopropylmalate/(R)-2-methylmalate dehydratase small subunit: leuD.
4. D-erythro-3-Methylmalate <=> 2-Oxobutanoate. 2-Oxobutanoate + CO2 + NADH + H+ <=> D-erythro-3-Methylmalate + NAD+ (R00994, EC 1.1.1.85). Catalysed by 3-isopropylmalate dehydrogenase: leuB (MUN87_00435).

[Further reactions]
* Pyruvate => Parapyruvate. Parapyruvate <=> 2 Pyruvate (R00008, EC 4.1.3.17). Catalysed by 4-hydroxy-4-methyl-2-oxoglutarate aldolase: MUN87_08825, MUN87_08855.
* Pyruvate => (S)-2-Acetolactate. (S)-2-Acetolactate + CO2 <=> 2 Pyruvate (R00226, EC 2.2.1.6). Catalysed by acetolactate synthase I/II/III large subunit: MUN87_17600, ilvB (MUN87_00455); acetolactate synthase I/III small subunit: ilvN (MUN87_00450).
* Itaconate <=> Itaconyl-CoA. ATP + Itaconate + CoA <=> ADP + Orthophosphate + Itaconyl-CoA (R02404, EC 6.2.1.5). Catalysed by succinyl-CoA synthetase alpha subunit: sucD (MUN87_01260); succinyl-CoA synthetase beta subunit: sucC (MUN87_01255).
